Protein homeostasis > ubiquitin-proteasome system > ubiquitin-fold protein conjugation > Cullin-based ubiquitylation complexes > CUL4-DDB1 E3 ubiquitin ligase complexes > substrate adaptor activities > COP1-SPA substrate adaptor subcomplex > regulator component SPA
Salvia bowleyana, MapMan bin assignment (PLAZA 5.0)

Identifier: 19.2.2.8.3.4.4.2
Parent bin: Protein homeostasis > ubiquitin-proteasome system > ubiquitin-fold protein conjugation > Cullin-based ubiquitylation complexes > CUL4-DDB1 E3 ubiquitin ligase complexes > substrate adaptor activities > COP1-SPA substrate adaptor subcomplex

Genes assigned to this bin (2):
- SalBow7G3730
- SalBow8G3076
